guanosine nucleotides degradation I

Organism: Zea mays Oh7B
Source: MaizeGDB_E2P2_Oh7B E2P2 pathway table (computationally predicted pathway/genome database)

Reactions in order:
1. GMP + H2O => guanosine + phosphate (EC 3.1.3.5; RXN-7609)
   enzyme: 5'-nucleotidase, encoded by Zm00038ab060870, Zm00038ab158210, Zm00038ab222370, Zm00038ab309620, Zm00038ab320900, Zm00038ab341460, Zm00038ab369800
2. H+ + H2O + guanosine => ammonium + xanthosine (EC 3.5.4.15; GUANOSINE-DEAMINASE-RXN)
   no enzyme is linked to this step in the database
3. xanthosine + H2O => D-ribofuranose + xanthine (EC 3.2.2.1; RXN0-363)
   enzyme: purine nucleosidase, encoded by Zm00038ab098490
4. xanthine + NAD+ + H2O <=> urate + NADH + H+ (EC 1.17.1.4; RXN0-901)
   enzyme: xanthine dehydrogenase, encoded by Zm00038ab021780, Zm00038ab362830, Zm00038ab426380

Genes (11): Zm00038ab060870, Zm00038ab158210, Zm00038ab222370, Zm00038ab309620, Zm00038ab320900, Zm00038ab341460, Zm00038ab369800, Zm00038ab098490, Zm00038ab021780, Zm00038ab362830, Zm00038ab426380

Identifier: PWY-6607
Pathway class: Guanosine Nucleotide Degradation
Evidence in the reference record: computational

Summary (from the reference record of this pathway):
General Background The distinction between nucleoside degradation and salvage is not always straight forward. A general rule is that degradation pathways start with the nucleotide forms and convert them to simpler forms, eventually leading to complete mineralization, while salvage pathways start with either the nucleoside or the free base form, and convert those to the nucleotide forms. Nucleotide recycling is achieved by a combination of both types - a nucleotide is partially degraded via a degradation pathway, but the products are shuttled into a salvage pathway rather then towrds complete mineralization. About This Pathway In most plants, purine nucleotides are completely degraded to CO2 and ammonia via the ureides S-allantoin and allantoate. This degradation proceeds via the intermediates xanthine and urate. The initial step of GMP degradation in this pathway is the conversion of GMP to guanosine, which is degraded to xanthine via xanthosine. A different route from guanosine to xanthine is described in pathway guanosine nucleotides degradation II. Studies in tea leaves and cultured Catharanthus roseus cells showed that guanosine deaminase activity was much higher than that of guanine deaminase, indicating that degradation of GMP via the pathway depicted here is likely to be the major route in this plant. However, the guanosine deaminase enzymatic activity has not been reported from other sources. Regardless of the exact steps leading to its formation, xanthine is converted to urate by xanthine dehydrogenase [PMID 14726515], and the latter is converted to S-allantoin as described in urate degradation to allantoin.
